Pathway: Cysteine and methionine metabolism - Natronorubrum bangense
KEGG pathway nbg00270
Organism: Natronorubrum bangense (Prokaryotes > Archaea > Methanobacteriota > Natronorubrum)
Projected from a reference pathway through KEGG orthologs, so not all of it need apply to this organism.
Class: Metabolism > Amino acid metabolism

[Cysteine biosynthesis, serine => cysteine (module M00021, complete in this genome)]
1) L-Serine <=> O-Acetyl-L-serine. L-Serine + Acetyl-CoA <=> O-Acetyl-L-serine + CoA (R00586, EC 2.3.1.30). Catalysed by serine O-acetyltransferase: cysE (DV706_06695).
2) O-Acetyl-L-serine + Hydrogen sulfide => L-Cysteine. O-Acetyl-L-serine + Hydrogen sulfide <=> L-Cysteine + Acetate (R00897, EC 2.5.1.47). Catalysed by cysteine synthase: DV706_13425.

[Methionine biosynthesis, aspartate => homoserine => methionine (module M00017, partly present)]
1) L-Aspartate => 4-Phospho-L-aspartate. ATP + L-Aspartate <=> ADP + 4-Phospho-L-aspartate (R00480, EC 2.7.2.4). Catalysed by aspartate kinase: DV706_06945.
2) 4-Phospho-L-aspartate => L-Aspartate 4-semialdehyde. L-Aspartate 4-semialdehyde + Orthophosphate + NADP+ <=> 4-Phospho-L-aspartate + NADPH + H+ (R02291, EC 1.2.1.11). Catalysed by aspartate-semialdehyde dehydrogenase: asd (DV706_14545).
3) L-Aspartate 4-semialdehyde <=> L-Homoserine. L-Homoserine + NAD+ <=> L-Aspartate 4-semialdehyde + NADH + H+ (R01773, EC 1.1.1.3). Catalysed by homoserine dehydrogenase: DV706_09480. Alternatively: L-Homoserine + NADP+ <=> L-Aspartate 4-semialdehyde + NADPH + H+ (R01775, EC 1.1.1.3). Catalysed by homoserine dehydrogenase: DV706_09480.
4) L-Homoserine <=> O-Succinyl-L-homoserine. Succinyl-CoA + L-Homoserine <=> CoA + O-Succinyl-L-homoserine (R01777, EC 2.3.1.46). Catalysed by homoserine O-acetyltransferase/O-succinyltransferase: metX (DV706_07175).
5) O-Succinyl-L-homoserine => L-Cystathionine. Reaction R03260. No gene is listed for this step.
6) From the product of step 3: L-Homoserine => O-Phospho-L-homoserine. ATP + L-Homoserine <=> ADP + O-Phospho-L-homoserine (R01771, EC 2.7.1.39). Catalysed by homoserine kinase: DV706_04455.
7) O-Phospho-L-homoserine => L-Cystathionine. Reaction R13363. No gene is listed for this step.
8) L-Cystathionine => L-Homocysteine. Reaction R01286. No gene is listed for this step.
9) L-Homocysteine => L-Methionine. 5-Methyltetrahydropteroyltri-L-glutamate + L-Homocysteine <=> Tetrahydropteroyltri-L-glutamate + L-Methionine (R04405, EC 2.1.1.14). Catalysed by 5-methyltetrahydropteroyltriglutamate--homocysteine methyltransferase: DV706_11300, DV706_11305.

[Methionine degradation (module M00035, partly present)]
1) L-Methionine => S-Adenosyl-L-methionine. Orthophosphate + Diphosphate + S-Adenosyl-L-methionine <=> ATP + L-Methionine + H2O (R00177, EC 2.5.1.6). Catalysed by S-adenosylmethionine synthetase: DV706_13390.
2) S-Adenosyl-L-methionine => S-Adenosyl-L-homocysteine. Reaction R04858. No gene is listed for this step.
3) S-Adenosyl-L-homocysteine => L-Homocysteine. S-Adenosyl-L-homocysteine + H2O <=> Adenosine + L-Homocysteine (R00192, EC 3.13.2.1). Catalysed by adenosylhomocysteinase: DV706_05825.
4) L-Serine + L-Homocysteine => L-Cystathionine. Reaction R01290. No gene is listed for this step.

[Further reactions]
- Methanethiol => L-Methionine. O-Acetyl-L-homoserine + Methanethiol <=> L-Methionine + Acetate (R00651, EC 2.5.1.49). Catalysed by O-acetylhomoserine (thiol)-lyase: DV706_07170, DV706_04130.
- 5'-Methylthioadenosine => 5'-S-Methyl-5'-thioinosine. 5'-Methylthioadenosine + H2O <=> 5'-S-Methyl-5'-thioinosine + Ammonia (R09660, EC 3.5.4.31). Catalysed by 5-methylthioadenosine/S-adenosylhomocysteine deaminase: DV706_05840, DV706_02905.
- S-Inosyl-L-homocysteine => S-Adenosyl-L-homocysteine. S-Adenosyl-L-homocysteine + H2O <=> S-Inosyl-L-homocysteine + Ammonia (R00193, EC 3.5.4.28). Catalysed by 5-methylthioadenosine/S-adenosylhomocysteine deaminase: DV706_05840, DV706_02905.
- L-Homoserine => O-Acetyl-L-homoserine. Acetyl-CoA + L-Homoserine <=> CoA + O-Acetyl-L-homoserine (R01776, EC 2.3.1.31). Catalysed by homoserine O-acetyltransferase/O-succinyltransferase: metX.
- O-Acetyl-L-homoserine => L-Homocysteine. O-Acetyl-L-homoserine + Hydrogen sulfide <=> L-Homocysteine + Acetate (R01287, EC 2.5.1.49). Catalysed by O-acetylhomoserine (thiol)-lyase: DV706_07170, DV706_04130.
- O-Acetyl-L-homoserine => L-Homocysteine. O-Acetyl-L-homoserine + Thiosulfate + Thioredoxin + H+ <=> L-Homocysteine + Sulfite + Thioredoxin disulfide + Acetate (R02026). Catalysed by O-acetylhomoserine (thiol)-lyase: DV706_07170, DV706_04130.
- 2-Oxobutanoate <=> (S)-2-Aminobutanoate. (S)-2-Aminobutanoate + 2-Oxoglutarate <=> 2-Oxobutanoate + L-Glutamate (R10991, EC 2.6.1.42). Catalysed by branched-chain amino acid aminotransferase: DV706_01040, DV706_16230, DV706_10875.
- 3-Sulfino-L-alanine => 3-Sulfinylpyruvate. 3-Sulfino-L-alanine + 2-Oxoglutarate <=> 3-Sulfinylpyruvate + L-Glutamate (R02619, EC 2.6.1.1). Catalysed by aspartate aminotransferase: DV706_02390, DV706_14360, DV706_11175.
- Mercaptopyruvate => Pyruvate. Mercaptopyruvate + Thioredoxin <=> Hydrogen sulfide + Pyruvate + Thioredoxin disulfide (R03105, EC 2.8.1.2). Catalysed by thiosulfate/3-mercaptopyruvate sulfurtransferase: DV706_21210, DV706_04790, DV706_04795.
- L-Cysteine <=> Mercaptopyruvate. L-Cysteine + 2-Oxoglutarate <=> Mercaptopyruvate + Glutamate (R00896, EC 2.6.1.1). Catalysed by aspartate aminotransferase: DV706_02390, DV706_14360, DV706_11175.
- L-Cysteate <=> 3-Sulfopyruvate. L-Cysteate + 2-Oxoglutarate <=> 3-Sulfopyruvate + L-Glutamate (R02433, EC 2.6.1.1). Catalysed by aspartate aminotransferase: DV706_02390, DV706_14360, DV706_11175.
- 3-Phosphonooxypyruvate <=> 3-Phospho-D-glycerate. 3-Phospho-D-glycerate + NAD+ <=> 3-Phosphonooxypyruvate + NADH + H+ (R01513, EC 1.1.1.95). Catalysed by D-3-phosphoglycerate dehydrogenase / 2-oxoglutarate reductase: DV706_07215.
- O-Phospho-L-serine => L-Cysteine. O-Phospho-L-serine + Hydrogen sulfide <=> L-Cysteine + Orthophosphate (R07274, EC 2.5.1.47). Catalysed by cysteine synthase: DV706_13425.
- (2R)-3-Sulfolactate <=> 3-Sulfopyruvate. (2R)-3-Sulfolactate + NAD+ <=> 3-Sulfopyruvate + NADH + H+ (R07136, EC 1.1.1.37). Catalysed by malate dehydrogenase: DV706_06600.

[Modules complete in this genome]
- Cysteine biosynthesis, serine => cysteine (M00021)
